Various types of N-glycan biosynthesis - Latimeria chalumnae (coelacanth)
KEGG pathway lcm00513
Organism: Latimeria chalumnae (coelacanth) (Eukaryotes > Animals > Fishes > Coelacanthiformes)
Derived from the reference map by orthology, which does not show that the pathway is active here.
Class: Metabolism > Glycan biosynthesis and metabolism

Reactions
  (Glc)3 (GlcNAc)2 (Man)9 (PP-Dol)1 + Protein asparagine => Dolichyl diphosphate + (Glc)3 (GlcNAc)2 (Man)9 (Asn)1. Protein asparagine + G00008 <=> Dolichyl diphosphate + G00009 (R05976, EC 2.4.99.18). Catalysed by dolichyl-diphosphooligosaccharide---protein glycosyltransferase subunit 4: OST4 (102357756); dolichyl-diphosphooligosaccharide---protein glycosyltransferase: STT3B (102353150), STT3A (102360886); dolichyl-diphosphooligosaccharide---protein glycosyltransferase subunit 1 (ribophorin I): RPN1 (102353194); dolichyl-diphosphooligosaccharide---protein glycosyltransferase subunit 2 (ribophorin II): RPN2 (102362113); dolichyl-diphosphooligosaccharide---protein glycosyltransferase subunit DAD1/OST2: DAD1 (102347331); dolichyl-diphosphooligosaccharide---protein glycosyltransferase subunit DDOST/WBP1: DDOST (102347998); dolichyl-diphosphooligosaccharide---protein glycosyltransferase subunit MAGT1/TUSC3: TUSC3 (102347982), MAGT1 (102348245); oligosaccharyltransferase complex subunit OSTC: OSTC (102365204); transmembrane protein 258: TMEM258 (102348615); dolichyl-diphosphooligosaccharide--protein glycosyltransferase subunit KCP2: KRTCAP2 (102358899).
  (GlcNAc)2 (Man)9 (Asn)1 => (GlcNAc)2 (Man)8 (Asn)1. H2O + G00011 <=> D-Mannose + G10694 (R06722, EC 3.2.1.209). Catalysed by endoplasmic reticulum Man9GlcNAc2 1,2-alpha-mannosidase: MAN1B1B (102347754).
  (GlcNAc)2 (Man)8 (Asn)1 => (GlcNAc)2 (Man)5 (Asn)1. G10694 + 3 H2O <=> G00012 + 3 D-Mannose (R12479, EC 3.2.1.113). Catalysed by mannosyl-oligosaccharide alpha-1,2-mannosidase: MAN1C1 (102354592), MAN1A1 (102364126), 102365619, MAN1A2 (102366726).
  (GlcNAc)2 (Man)5 (Asn)1 => (GlcNAc)3 (Man)5 (Asn)1. UDP-N-acetyl-D-glucosamine + G00012 <=> UDP + G00013 (R05983, EC 2.4.1.101). Catalysed by alpha-1,3-mannosyl-glycoprotein beta-1,2-N-acetylglucosaminyltransferase: MGAT1B (102366347).
  (GlcNAc)3 (Man)5 (Asn)1 => (GlcNAc)3 (Man)3 (Asn)1. G00013 + 2 H2O <=> G00014 + 2 alpha-D-Mannose (R05984, EC 3.2.1.114). Catalysed by alpha-mannosidase II: MAN2A1 (102355620), MAN2A2 (102360088).
  (GlcNAc)3 (Man)3 (Asn)1 => (GlcNAc)4 (Man)3 (Asn)1. UDP-N-acetyl-D-glucosamine + G00014 <=> UDP + G00015 (R05985, EC 2.4.1.143). Catalysed by alpha-1,6-mannosyl-glycoprotein beta-1,2-N-acetylglucosaminyltransferase: 102345092, MGAT2 (102367380).
  (GlcNAc)4 (Man)3 (Asn)1 => Core fucose. GDP-L-fucose + G00015 <=> GDP + Core fucose (R05988, EC 2.4.1.68). Catalysed by glycoprotein 6-alpha-L-fucosyltransferase: FUT8 (102348117).
  Core fucose => (Gal)2 (GlcNAc)4 (LFuc)1 (Man)3 (Asn)1. 2 UDP-D-galactose + Core fucose <=> 2 UDP + G00017 (R05989, EC 2.4.1.38). Catalysed by beta-1,4-galactosyltransferase 1: 102357329; beta-1,4-galactosyltransferase 2: B4GALT2 (102350195); beta-1,4-galactosyltransferase 3: SI:DKEY-199F5.8 (102367388).
  (GlcNAc)3 (Man)3 (Asn)1 => (GlcNAc)3 (LFuc)1 (Man)3 (Asn)1. GDP-L-fucose + G00014 <=> GDP + G10770 (R09319, EC 2.4.1.68). Catalysed by glycoprotein 6-alpha-L-fucosyltransferase: FUT8.
  (Gal)1 (GlcNAc)3 (LFuc)1 (Man)3 (Asn)1 => (Gal)1 (GlcNAc)2 (LFuc)1 (Man)3 (Asn)1. G13057 + H2O <=> N-Acetyl-D-glucosamine + G13058 (R09323, EC 3.2.1.52). Catalysed by hexosaminidase: ZGC:113333 (102345129), HEXD (102347994).
  UDP-N-acetyl-D-glucosamine + N-Acetyl-D-glucosaminyldiphosphodolichol <=> UDP + N,N'-Chitobiosyldiphosphodolichol (R05970, EC 2.4.1.141). Catalysed by beta-1,4-N-acetylglucosaminyltransferase: 102362046, ALG13 (102366720); beta-1,4-N-acetylglucosaminyltransferase: ALG14 (102360056).
  GDP-D-mannose + N,N'-Chitobiosyldiphosphodolichol <=> GDP + G00003 (R05972, EC 2.4.1.142). Catalysed by beta-1,4-mannosyltransferase: ALG1 (102355761).
  GDP-D-mannose + G00003 <=> GDP + G00004 (R05973, EC 2.4.1.132). Catalysed by alpha-1,3/alpha-1,6-mannosyltransferase: ALG2 (102353262).
  UDP-N-acetyl-D-glucosamine + G00015 <=> UDP + G00020 (R05987, EC 2.4.1.145). Catalysed by alpha-1,3-mannosylglycoprotein beta-1,4-N-acetylglucosaminyltransferase A/B: MGAT4A (102348296), 102366175, MGAT4B (102366272).
  G00005 + GDP-D-mannose <=> G10526 + GDP (R06127, EC 2.4.1.131). Catalysed by alpha-1,2-mannosyltransferase: ALG11 (102363993).
  G10526 + GDP-D-mannose <=> G00006 + GDP (R06128, EC 2.4.1.131). Catalysed by alpha-1,2-mannosyltransferase: ALG11.
  GDP-D-mannose + G00004 <=> GDP + G00005 (R06238, EC 2.4.1.257). Catalysed by alpha-1,3/alpha-1,6-mannosyltransferase: ALG2.
  Dolichyl phosphate D-mannose + G00006 <=> Dolichyl phosphate + G10595 (R06258, EC 2.4.1.258). Catalysed by alpha-1,3-mannosyltransferase: ALG3 (102361691).
  Dolichyl phosphate D-mannose + G10597 <=> Dolichyl phosphate + G00007 (R06261, EC 2.4.1.261). Catalysed by alpha-1,2-mannosyltransferase: ALG9 (102351899).

Interactions and regulation (reference wiring, genes placed by orthology)
  Key: -> activation, -| inhibition, => induced expression, =| repressed expression, --- binding, -+- dissociation, ..> indirect effect, -/- lost interaction, ... state change.
  MAN1B1B is linked to MAN1C1 group (MAN1C1, MAN1A1, MAN1A2, 102365619 [MAN1A_C]) (relation type not given)
  MAN1C1 group is linked to MGAT1B (relation type not given)
  MGAT1B is linked to MAN2A1/MAN2A2 (relation type not given)
  MAN2A1/MAN2A2 is linked to MGAT2/102345092 [MGAT2] (relation type not given)

Other genes on the map
  ST3GAL3B (102351151): N-acetyllactosaminide alpha-2,3-sialyltransferase (sialyltransferase 6) [K00781; EC 2.4.3.6]
  B4GALNT3B (102348774): beta-1,4-N-acetylgalactosaminyltransferase 3 [K09656; EC 2.4.1.244]
  B4GALNT4A (102349555): beta-1,4-N-acetylgalactosaminyltransferase 4 [K09657; EC 2.4.1.244]
  CHST8 (102362520): carbohydrate 4-sulfotransferase 8 [K09672; EC 2.8.2.-]
  102353008: carbohydrate 4-sulfotransferase 9 [K09673; EC 2.8.2.-]
  CHST9 (102367160): carbohydrate 4-sulfotransferase 9 [K09673; EC 2.8.2.-]
  HEXB (102348190): hexosaminidase [K12373; EC 3.2.1.52]
  102346343: alpha-1,3-mannosylglycoprotein beta-1,4-N-acetylglucosaminyltransferase C [K13748; EC 2.4.1.201, 2.4.1.145]
  MGAT4C (102347820): alpha-1,3-mannosylglycoprotein beta-1,4-N-acetylglucosaminyltransferase C [K13748; EC 2.4.1.201, 2.4.1.145]

Modules complete in this genome
  N-glycosylation by oligosaccharyltransferase (M00072)
